One subsystem of AGORA2 Cohnella laeviribosi DSM 21336, a genome-scale metabolic model of Cohnella laeviribosi DSM 21336, version 2.01: 157 reactions and 201 genes (part 1 of 2).

1. S-Propane-1,2-diol facilitated transport
   (S)-propane-1,2-diol [extracellular space] <-> (S)-propane-1,2-diol [cytosol]

2. 3-Hydroxyphenylacetate transport in via proton symport reversible
   3-Hydroxyphenylacetate [extracellular space] + H+ [extracellular space] <-> 3-Hydroxyphenylacetate [cytosol] + H+ [cytosol]

3. (3,4-dihydroxyphenyl)acetate transport in via proton symport reversible
   (3,4-dihydroxyphenyl)acetate [extracellular space] + H+ [extracellular space] <-> (3,4-dihydroxyphenyl)acetate [cytosol] + H+ [cytosol]

4. L-Arabitol Transport in via Proton Symporter
   L-arabinitol [extracellular space] + H+ [extracellular space] <-> L-arabinitol [cytosol] + H+ [cytosol]

5. Acetaldehyde Reversible Transport
   Acetaldehyde [extracellular space] <-> Acetaldehyde [cytosol]

6. N-Acetyl-D-glucosamine transport via PEP:Pyr PTS, EC 2.7.1.69
   N-acetyl-D-glucosamine [extracellular space] + Phosphoenolpyruvate [cytosol] -> N-acetyl-D-glucosamine 6-phosphate(2-) [cytosol] + Pyruvate [cytosol]
   Genes: (F560_RS0115515 or F560_RS0117650) and F560_RS0117655 and F560_RS0115520 and F560_RS0117655

7. Adenosylcobalamin transport via ABC system
   Adenosylcobalamin [extracellular space] + ATP [cytosol] + H2O [cytosol] -> Adenosylcobalamin [cytosol] + ADP [cytosol] + H+ [cytosol] + phosphate [cytosol]
   Genes: F560_RS0106140 and F560_RS0106135 and unknown gene

8. L-alanyl-L-aspartate transport via ABC system
   L-alanyl-L-aspartate [extracellular space] + ATP [cytosol] + H2O [cytosol] -> ADP [cytosol] + L-alanyl-L-aspartate [cytosol] + H+ [cytosol] + phosphate [cytosol]
   Genes: (F560_RS0113950 or F560_RS0110495 or F560_RS0120575 or F560_RS0108005 or F560_RS0111525 or F560_RS0116260 or F560_RS0121885) or (F560_RS0116250 or F560_RS0111515 or F560_RS0108015) or (F560_RS0113955 or F560_RS0108010 or F560_RS0110490 or F560_RS0111520 or F560_RS0116255 or F560_RS0121890) or (F560_RS0102010 or F560_RS0113970 or F560_RS0116835) or (F560_RS0120550 or F560_RS0116240 or F560_RS0108025 or F560_RS0111505)

9. L-alanyl-L-glutamine transport via ABC system
   L-alanyl-L-glutamine [extracellular space] + ATP [cytosol] + H2O [cytosol] -> ADP [cytosol] + L-alanyl-L-glutamine [cytosol] + H+ [cytosol] + phosphate [cytosol]
   Genes: (F560_RS0111525 or F560_RS0121885 or F560_RS0116260 or F560_RS0120575 or F560_RS0110495 or F560_RS0113950 or F560_RS0108005) or (F560_RS0108015 or F560_RS0111515 or F560_RS0116250) or (F560_RS0113955 or F560_RS0108010 or F560_RS0110490 or F560_RS0111520 or F560_RS0121890 or F560_RS0116255) or (F560_RS0113970 or F560_RS0116835 or F560_RS0102010) or (F560_RS0108025 or F560_RS0111505 or F560_RS0120550 or F560_RS0116240)

10. L-alanyl-L-glutamate transport via ABC system
   L-alanyl-L-glutamate [extracellular space] + ATP [cytosol] + H2O [cytosol] -> ADP [cytosol] + L-alanyl-L-glutamate [cytosol] + H+ [cytosol] + phosphate [cytosol]
   Genes: (F560_RS0108005 or F560_RS0113950 or F560_RS0110495 or F560_RS0120575 or F560_RS0116260 or F560_RS0121885 or F560_RS0111525) or (F560_RS0108015 or F560_RS0111515 or F560_RS0116250) or (F560_RS0121890 or F560_RS0116255 or F560_RS0111520 or F560_RS0110490 or F560_RS0108010 or F560_RS0113955) or (F560_RS0113970 or F560_RS0116835 or F560_RS0102010) or (F560_RS0116240 or F560_RS0120550 or F560_RS0111505 or F560_RS0108025)

11. L-alanylglycine transport via ABC system
   L-alanylglycine [extracellular space] + ATP [cytosol] + H2O [cytosol] -> ADP [cytosol] + L-alanylglycine [cytosol] + H+ [cytosol] + phosphate [cytosol]
   Genes: (F560_RS0110495 or F560_RS0113950 or F560_RS0120575 or F560_RS0108005 or F560_RS0111525 or F560_RS0116260 or F560_RS0121885) or (F560_RS0116250 or F560_RS0111515 or F560_RS0108015) or (F560_RS0110490 or F560_RS0111520 or F560_RS0116255 or F560_RS0121890 or F560_RS0113955 or F560_RS0108010) or (F560_RS0102010 or F560_RS0113970 or F560_RS0116835) or (F560_RS0108025 or F560_RS0111505 or F560_RS0120550 or F560_RS0116240)

12. L-alanyl-L-histidine transport via ABC system
   L-alanyl-L-histidine [extracellular space] + ATP [cytosol] + H2O [cytosol] -> ADP [cytosol] + L-alanyl-L-histidine [cytosol] + H+ [cytosol] + phosphate [cytosol]
   Genes: (F560_RS0111525 or F560_RS0116260 or F560_RS0121885 or F560_RS0113950 or F560_RS0110495 or F560_RS0120575 or F560_RS0108005) or (F560_RS0108015 or F560_RS0116250 or F560_RS0111515) or (F560_RS0111520 or F560_RS0110490 or F560_RS0116255 or F560_RS0121890 or F560_RS0108010 or F560_RS0113955) or (F560_RS0116835 or F560_RS0113970 or F560_RS0102010) or (F560_RS0120550 or F560_RS0116240 or F560_RS0108025 or F560_RS0111505)

13. L-alanyl-L-leucine transport via ABC system
   L-alanyl-L-leucine [extracellular space] + ATP [cytosol] + H2O [cytosol] -> ADP [cytosol] + L-alanyl-L-leucine [cytosol] + H+ [cytosol] + phosphate [cytosol]
   Genes: (F560_RS0116260 or F560_RS0121885 or F560_RS0111525 or F560_RS0108005 or F560_RS0113950 or F560_RS0110495 or F560_RS0120575) or (F560_RS0108015 or F560_RS0111515 or F560_RS0116250) or (F560_RS0111520 or F560_RS0110490 or F560_RS0116255 or F560_RS0121890 or F560_RS0113955 or F560_RS0108010) or (F560_RS0102010 or F560_RS0113970 or F560_RS0116835) or (F560_RS0120550 or F560_RS0116240 or F560_RS0108025 or F560_RS0111505)

14. L-alanyl-L-threonine transport via ABC system
   L-alanyl-L-threonine [extracellular space] + ATP [cytosol] + H2O [cytosol] -> ADP [cytosol] + L-alanyl-L-threonine [cytosol] + H+ [cytosol] + phosphate [cytosol]
   Genes: (F560_RS0111525 or F560_RS0116260 or F560_RS0121885 or F560_RS0113950 or F560_RS0110495 or F560_RS0120575 or F560_RS0108005) or (F560_RS0116250 or F560_RS0111515 or F560_RS0108015) or (F560_RS0110490 or F560_RS0111520 or F560_RS0116255 or F560_RS0121890 or F560_RS0113955 or F560_RS0108010) or (F560_RS0116835 or F560_RS0113970 or F560_RS0102010) or (F560_RS0111505 or F560_RS0108025 or F560_RS0116240 or F560_RS0120550)

15. arbutin transport via PEP:Pyr PTS
   Arbutin [extracellular space] + Phosphoenolpyruvate [cytosol] -> Arbutin 6-phosphate [cytosol] + Pyruvate [cytosol]
   Genes: (F560_RS0115515 or F560_RS0117650) and unknown gene and F560_RS0115520 and unknown genes

16. L-arabinose transport via ABC system, EC 3.6.3.17
   L-arabinose [extracellular space] + ATP [cytosol] + H2O [cytosol] -> ADP [cytosol] + L-arabinose [cytosol] + H+ [cytosol] + phosphate [cytosol]
   Genes: ((F560_RS0105880 or F560_RS0113315 or F560_RS0102150 or F560_RS0115440 or F560_RS0105535 or F560_RS0104470) and (F560_RS0105525 or F560_RS0113750 or F560_RS0104460 or F560_RS0113325 or F560_RS0105885 or F560_RS0103050 or F560_RS0118090 or F560_RS0115445 or F560_RS0102145) and (F560_RS0102140 or F560_RS0113320 or F560_RS0104465 or F560_RS0115450)) or F560_RS0106310 or F560_RS0101905 or F560_RS0101900 or (unknown gene and F560_RS0111295 and unknown gene) or (F560_RS0104385 or F560_RS0101895)

17. L-arabinose transport via proton symport
   L-arabinose [extracellular space] + H+ [extracellular space] <-> L-arabinose [cytosol] + H+ [cytosol]
   Genes: F560_RS0102990

18. arsenobetaine transport in via ABC system
   Arsenobetaine [extracellular space] + ATP [cytosol] + H2O [cytosol] -> ADP [cytosol] + Arsenobetaine [cytosol] + H+ [cytosol] + phosphate [cytosol]
   Genes: F560_RS0119860 and F560_RS0119855 and F560_RS0119850

19. L-asparagine reversible transport via proton symport
   L-asparagine [extracellular space] + H+ [extracellular space] <-> L-asparagine [cytosol] + H+ [cytosol]

20. arsenite transport via diffusion
   arsenite [extracellular space] <-> arsenite [cytosol]
   Genes: F560_RS0100290

21. Arsenate transport via permease
   arsenate [extracellular space] <-> arsenate [cytosol]
   Genes: F560_RS0100290

22. Biotin transport via ABC system
   ATP [cytosol] + Biotin [extracellular space] + H2O [cytosol] -> ADP [cytosol] + Biotin [cytosol] + H+ [cytosol] + phosphate [cytosol]
   Genes: F560_RS0108925

23. butanesulfonate transport via ABC system
   ATP [cytosol] + butanesulfonate [extracellular space] + H2O [cytosol] -> ADP [cytosol] + butanesulfonate [cytosol] + H+ [cytosol] + phosphate [cytosol]
   Genes: (F560_RS0105970 or F560_RS0108890 or F560_RS0115725 or F560_RS0111020 or F560_RS0105980) and (F560_RS23425 or F560_RS0105965) and (F560_RS0115680 or F560_RS0105995)

24. Benzamide transport via proton symport
   Benzamide [extracellular space] + H+ [extracellular space] <-> Benzamide [cytosol] + H+ [cytosol]

25. beta-glucuronidase reaction product export Benzoate
   benzoate [cytosol] -> benzoate [extracellular space]

26. Calcium transport via proton antiport, irreversible
   calcium(2+) [extracellular space] + H+ [cytosol] -> calcium(2+) [cytosol] + H+ [extracellular space]
   Genes: F560_RS0117540

27. Cob(1)alamin transport via ABC system, EC 3.6.3.33
   ATP [cytosol] + Cob(I)alamin [extracellular space] + H2O [cytosol] -> ADP [cytosol] + Cob(I)alamin [cytosol] + H+ [cytosol] + phosphate [cytosol]
   Genes: F560_RS0106135 and unknown gene and F560_RS0106140 and unknown gene

28. Cob(II)alamin transport via ABC system
   ATP [cytosol] + Cob(II)alamin [extracellular space] + H2O [cytosol] -> ADP [cytosol] + Cob(II)alamin [cytosol] + H+ [cytosol] + phosphate [cytosol]
   Genes: unknown gene and F560_RS0106135 and F560_RS0106140

29. cadmium transport out via ABC system, EC 3.6.3.3, 3.6.3.46
   ATP [cytosol] + Cadmium [cytosol] + H2O [cytosol] -> ADP [cytosol] + Cadmium [extracellular space] + H+ [cytosol] + phosphate [cytosol]
   Genes: F560_RS0101380 or F560_RS0102230 or F560_RS0120615 or F560_RS0120875 or F560_RS0120810 or F560_RS0119160 or F560_RS0101825 or F560_RS0120610 or F560_RS0115480

30. cadmium transport out via antiport, reversible
   Cadmium [cytosol] + H+ [extracellular space] + potassium [extracellular space] <-> Cadmium [extracellular space] + H+ [cytosol] + potassium [cytosol]
   Genes: F560_RS22185 or F560_RS0117950

31. potassium transport via uniport reversible (facilitated diffusion)
   potassium [extracellular space] <-> potassium [cytosol]

32. potassium proton antiporter irreversible
   H+ [extracellular space] + potassium [cytosol] -> H+ [cytosol] + potassium [extracellular space]
   Genes: F560_RS0109635 or F560_RS0109640 or F560_RS0101405 or (F560_RS0110110 or F560_RS0109630)

33. Zinc transport out via antiport
   H+ [extracellular space] + potassium [extracellular space] + Zinc [cytosol] <-> H+ [cytosol] + potassium [cytosol] + Zinc [extracellular space]
   Genes: F560_RS22185 or F560_RS0117950

34. zinc transport via ABC system, EC 3.6.3.5
   ATP [cytosol] + H2O [cytosol] + Zinc [extracellular space] -> ADP [cytosol] + H+ [cytosol] + phosphate [cytosol] + Zinc [cytosol]
   Genes: (F560_RS0107510 or F560_RS0104585) and (F560_RS0107505 or F560_RS0104595) and (F560_RS0107515 or F560_RS0104590)

35. L-cysteinylglycine transport via ABC system
   ATP [cytosol] + L-cysteinylglycine [extracellular space] + H2O [cytosol] -> ADP [cytosol] + L-cysteinylglycine [cytosol] + H+ [cytosol] + phosphate [cytosol]
   Genes: (F560_RS0111525 or F560_RS0116260 or F560_RS0121885 or F560_RS0110495 or F560_RS0113950 or F560_RS0120575 or F560_RS0108005) or (F560_RS0116250 or F560_RS0111515 or F560_RS0108015) or (F560_RS0110490 or F560_RS0111520 or F560_RS0116255 or F560_RS0121890 or F560_RS0113955 or F560_RS0108010) or (F560_RS0102010 or F560_RS0116835 or F560_RS0113970) or (F560_RS0116240 or F560_RS0120550 or F560_RS0111505 or F560_RS0108025)

36. choline transport via ABC system
   ATP [cytosol] + Choline [extracellular space] + H2O [cytosol] -> ADP [cytosol] + Choline [cytosol] + H+ [cytosol] + phosphate [cytosol]
   Genes: unknown gene and F560_RS0112710 and unknown genes

37. Choline ABC transport
   ATP [cytosol] + Choline sulfate [extracellular space] + H2O [cytosol] -> ADP [cytosol] + Choline sulfate [cytosol] + H+ [cytosol] + phosphate [cytosol]
   Genes: unknown genes and F560_RS0112710

38. CO2 Transporter via Diffusion
   CO2 [extracellular space] <-> CO2 [cytosol]

39. cobalt transport in/out via permease (no H+)
   Co2+ [cytosol] <-> Co2+ [extracellular space]
   Genes: F560_RS0107115 or F560_RS0119345

40. L-carnitine transport via ABC system
   ATP [cytosol] + L-Carnitine [extracellular space] + H2O [cytosol] -> ADP [cytosol] + L-Carnitine [cytosol] + H+ [cytosol] + phosphate [cytosol]
   Genes: unknown gene and F560_RS0112710 and unknown genes

41. chromate transport out via proton antiport
   chromate [cytosol] + H+ [extracellular space] <-> chromate [extracellular space] + H+ [cytosol]
   Genes: F560_RS0102110 or F560_RS0102115

42. Crotono-betaine ABC transport
   ATP [cytosol] + crotonobetaine [extracellular space] + H2O [cytosol] -> ADP [cytosol] + crotonobetaine [cytosol] + H+ [cytosol] + phosphate [cytosol]
   Genes: F560_RS0119855 and F560_RS0119850 and F560_RS0119860

43. M-diaminopimelic acid ABC transport
   meso-2,6-Diaminoheptanedioate [extracellular space] + ATP [cytosol] + H2O [cytosol] -> meso-2,6-Diaminoheptanedioate [cytosol] + ADP [cytosol] + H+ [cytosol] + phosphate [cytosol]

44. Dextrin uptake via ABC transporter
   ATP [cytosol] + Dextrin [extracellular space] + H2O [cytosol] -> ADP [cytosol] + Dextrin [cytosol] + H+ [cytosol] + phosphate [cytosol]

45. Gemcitabine (2,2-difluorodeoxycytidine) Purine nucleoside ABC transporter
   ATP [cytosol] + Gemcitabine [extracellular space] + H2O [cytosol] -> ADP [cytosol] + Gemcitabine [cytosol] + H+ [cytosol] + phosphate [cytosol]

46. 2,2-Difluorodeoxyuridine export
   2,2-Difluorodeoxyuridine [cytosol] -> 2,2-Difluorodeoxyuridine [extracellular space]

47. Deoxyribose transport via ABC system
   ATP [cytosol] + 2-deoxy-D-ribose [extracellular space] + H2O [cytosol] -> ADP [cytosol] + 2-deoxy-D-ribose [cytosol] + H+ [cytosol] + phosphate [cytosol]
   Genes: (F560_RS0109410 or F560_RS0105415 or F560_RS0104740 or F560_RS0116865 or F560_RS0110815 or F560_RS0106030 or F560_RS24725 or F560_RS0116805 or F560_RS0104380) and unknown gene and F560_RS0105425 and (F560_RS0110810 or F560_RS0109405 or F560_RS0106035 or F560_RS0116860 or F560_RS0105410)

48. ethanesulfonate transport via ABC system
   ATP [cytosol] + ethanesulfonate [extracellular space] + H2O [cytosol] -> ADP [cytosol] + ethanesulfonate [cytosol] + H+ [cytosol] + phosphate [cytosol]
   Genes: (F560_RS0115680 or F560_RS0105995) and (F560_RS0115725 or F560_RS0111020 or F560_RS0105970 or F560_RS0108890 or F560_RS0105980) and (F560_RS23425 or F560_RS0105965)

49. ethanol reversible transport via proton symport
   Ethanol [extracellular space] + H+ [extracellular space] <-> Ethanol [cytosol] + H+ [cytosol]

50. iron (II) transport via ABC system
   ATP [cytosol] + Fe2+ [extracellular space] + H2O [cytosol] -> ADP [cytosol] + Fe2+ [cytosol] + H+ [cytosol] + phosphate [cytosol]

51. iron (III) transport via ABC system, EC 3.6.3.30
   ATP [cytosol] + Fe3+ [extracellular space] + H2O [cytosol] -> ADP [cytosol] + Fe3+ [cytosol] + H+ [cytosol] + phosphate [cytosol]

52. iron III transport
   Fe3+ [extracellular space] -> Fe3+ [cytosol]
   Genes: F560_RS0102070 and F560_RS0102075

53. Folate Transport via Proton Symport
   Folate [extracellular space] + H+ [extracellular space] <-> Folate [cytosol] + H+ [cytosol]

54. formate transport via diffusion
   Formate [extracellular space] <-> Formate [cytosol]

55. D-fructose transport via PEP:Pyr PTS
   D-Fructose [extracellular space] + Phosphoenolpyruvate [cytosol] -> D-Fructose 1-phosphate [cytosol] + Pyruvate [cytosol]
   Genes: (F560_RS0115515 or F560_RS0117650) and unknown genes and F560_RS0115520 and unknown gene

56. L-fucose transport via proton symport (2 per proton)
   2 L-fucose [extracellular space] + H+ [extracellular space] <-> 2 L-fucose [cytosol] + H+ [cytosol]

57. fumarate reversible transport via symport
   Fumarate [extracellular space] + H+ [extracellular space] <-> Fumarate [cytosol] + H+ [cytosol]
   Genes: F560_RS0113585

58. Galactitol transport via PEP:Pyr PTS
   galactitol [extracellular space] + Phosphoenolpyruvate [cytosol] -> Galactitol 1-phosphate [cytosol] + Pyruvate [cytosol]
   Genes: unknown genes and (F560_RS0117650 or F560_RS0115515) and F560_RS0115520

59. Galactose Transport (Uniport)
   D-Galactose [extracellular space] <-> D-Galactose [cytosol]

60. D-Galactose Transport via Proton Symport
   D-Galactose [extracellular space] + 2 H+ [extracellular space] -> D-Galactose [cytosol] + 2 H+ [cytosol]
   Genes: F560_RS0102990

61. D-glucosamine transport via PEP:Pyr PTS
   D-Glucosamine [extracellular space] + Phosphoenolpyruvate [cytosol] -> D-Glucosamine 6-phosphate [cytosol] + Pyruvate [cytosol]
   Genes: F560_RS0115520 and (F560_RS0117650 or F560_RS0115515)

62. gbbtn[c] ABC transport
   ATP [cytosol] + gamma-butyrobetaine [extracellular space] + H2O [cytosol] -> ADP [cytosol] + gamma-butyrobetaine [cytosol] + H+ [cytosol] + phosphate [cytosol]
   Genes: F560_RS0119860 and F560_RS0119855 and F560_RS0119850

63. D-glucose transport via ABC system, EC 3.6.3.17
   ATP [cytosol] + D-glucose [extracellular space] + H2O [cytosol] -> ADP [cytosol] + D-glucose [cytosol] + H+ [cytosol] + phosphate [cytosol]
   Genes: ((F560_RS0118090 or F560_RS0102145 or F560_RS0115445 or F560_RS0113750 or F560_RS0105525 or F560_RS0104460 or F560_RS0103050 or F560_RS0105885 or F560_RS0113325) and (F560_RS0104465 or F560_RS0113320 or F560_RS0115450 or F560_RS0102140) and (F560_RS0105535 or F560_RS0104470 or F560_RS0105880 or F560_RS0113315 or F560_RS0102150 or F560_RS0115440)) or F560_RS0106310

64. D-glucose transport via PEP:Pyr PTS
   D-glucose [extracellular space] + Phosphoenolpyruvate [cytosol] -> D-Glucose 6-phosphate [cytosol] + Pyruvate [cytosol]
   Genes: unknown gene and F560_RS0115520 and (F560_RS0117650 or F560_RS0115515) and unknown genes

65. Glycyl-L-asparagine transport via ABC system
   ATP [cytosol] + Glycyl-L-asparagine [extracellular space] + H2O [cytosol] -> ADP [cytosol] + Glycyl-L-asparagine [cytosol] + H+ [cytosol] + phosphate [cytosol]
   Genes: (F560_RS0121885 or F560_RS0116260 or F560_RS0111525 or F560_RS0108005 or F560_RS0120575 or F560_RS0113950 or F560_RS0110495) or (F560_RS0116250 or F560_RS0111515 or F560_RS0108015) or (F560_RS0108010 or F560_RS0113955 or F560_RS0121890 or F560_RS0116255 or F560_RS0110490 or F560_RS0111520) or (F560_RS0116835 or F560_RS0113970 or F560_RS0102010) or (F560_RS0116240 or F560_RS0120550 or F560_RS0111505 or F560_RS0108025)

66. Glycyl-L-aspartate transport via ABC system
   ATP [cytosol] + Glycyl-L-aspartate [extracellular space] + H2O [cytosol] -> ADP [cytosol] + Glycyl-L-aspartate [cytosol] + H+ [cytosol] + phosphate [cytosol]
   Genes: (F560_RS0120575 or F560_RS0113950 or F560_RS0110495 or F560_RS0108005 or F560_RS0111525 or F560_RS0121885 or F560_RS0116260) or (F560_RS0108015 or F560_RS0111515 or F560_RS0116250) or (F560_RS0113955 or F560_RS0108010 or F560_RS0116255 or F560_RS0121890 or F560_RS0110490 or F560_RS0111520) or (F560_RS0116835 or F560_RS0113970 or F560_RS0102010) or (F560_RS0120550 or F560_RS0116240 or F560_RS0108025 or F560_RS0111505)

67. Glycine betaine transport via ABC system
   ATP [cytosol] + glycine betaine [extracellular space] + H2O [cytosol] -> ADP [cytosol] + glycine betaine [cytosol] + H+ [cytosol] + phosphate [cytosol]
   Genes: (F560_RS0119860 and F560_RS0119850 and F560_RS0119855) or (F560_RS0112705 or F560_RS0105460) or (F560_RS0105465 or F560_RS0112715) or F560_RS0119850

68. sn-Glycerol 3-phosphate transport via ABC system, EC 3.6.3.20
   ATP [cytosol] + Glycerol 3-phosphate [extracellular space] + H2O [cytosol] -> ADP [cytosol] + Glycerol 3-phosphate [cytosol] + H+ [cytosol] + phosphate [cytosol]
   Genes: (F560_RS0102885 or F560_RS0102890) or (F560_RS0115205 or F560_RS0119705) or F560_RS0118750

69. Gly-Cys ABC transporter
   ATP [cytosol] + Gly-Cys [extracellular space] + H2O [cytosol] -> ADP [cytosol] + Gly-Cys [cytosol] + H+ [cytosol] + phosphate [cytosol]
   Genes: (F560_RS0116260 or F560_RS0121885 or F560_RS0111525 or F560_RS0108005 or F560_RS0113950 or F560_RS0110495 or F560_RS0120575) or (F560_RS0111515 or F560_RS0116250 or F560_RS0108015) or (F560_RS0113955 or F560_RS0108010 or F560_RS0111520 or F560_RS0110490 or F560_RS0116255 or F560_RS0121890) or (F560_RS0113970 or F560_RS0116835 or F560_RS0102010) or (F560_RS0111505 or F560_RS0108025 or F560_RS0116240 or F560_RS0120550)

70. Glycerol Transport via Channel
   Glycerol [cytosol] <-> Glycerol [extracellular space]

71. Glycyl-L-glutamine transport via ABC system
   ATP [cytosol] + Glycyl-L-glutamine [extracellular space] + H2O [cytosol] -> ADP [cytosol] + Glycyl-L-glutamine [cytosol] + H+ [cytosol] + phosphate [cytosol]
   Genes: (F560_RS0108005 or F560_RS0120575 or F560_RS0110495 or F560_RS0113950 or F560_RS0121885 or F560_RS0116260 or F560_RS0111525) or (F560_RS0108015 or F560_RS0111515 or F560_RS0116250) or (F560_RS0111520 or F560_RS0110490 or F560_RS0121890 or F560_RS0116255 or F560_RS0108010 or F560_RS0113955) or (F560_RS0113970 or F560_RS0116835 or F560_RS0102010) or (F560_RS0108025 or F560_RS0111505 or F560_RS0120550 or F560_RS0116240)

72. Glycyl-L-glutamate transport via ABC system
   ATP [cytosol] + Glycyl-L-glutamate [extracellular space] + H2O [cytosol] -> ADP [cytosol] + Glycyl-L-glutamate [cytosol] + H+ [cytosol] + phosphate [cytosol]
   Genes: (F560_RS0110495 or F560_RS0113950 or F560_RS0120575 or F560_RS0108005 or F560_RS0111525 or F560_RS0116260 or F560_RS0121885) or (F560_RS0116250 or F560_RS0111515 or F560_RS0108015) or (F560_RS0111520 or F560_RS0110490 or F560_RS0121890 or F560_RS0116255 or F560_RS0113955 or F560_RS0108010) or (F560_RS0116835 or F560_RS0113970 or F560_RS0102010) or (F560_RS0111505 or F560_RS0108025 or F560_RS0116240 or F560_RS0120550)

73. Transport of Glycylleucine by the Apical Pept1 Amino Acid Transporters
   Glycylleucine [extracellular space] + H+ [extracellular space] -> Glycylleucine [cytosol] + H+ [cytosol]
   Genes: (F560_RS0111525 or F560_RS0121885 or F560_RS0116260 or F560_RS0120575 or F560_RS0113950 or F560_RS0110495 or F560_RS0108005) or (F560_RS0116250 or F560_RS0111515 or F560_RS0108015) or (F560_RS0111520 or F560_RS0110490 or F560_RS0116255 or F560_RS0121890 or F560_RS0108010 or F560_RS0113955) or (F560_RS0113970 or F560_RS0116835 or F560_RS0102010) or (F560_RS0108025 or F560_RS0111505 or F560_RS0120550 or F560_RS0116240)

74. Glycyl-L-methionine transport via ABC system
   ATP [cytosol] + Glycyl-L-methionine [extracellular space] + H2O [cytosol] -> ADP [cytosol] + Glycyl-L-methionine [cytosol] + H+ [cytosol] + phosphate [cytosol]
   Genes: (F560_RS0111525 or F560_RS0116260 or F560_RS0121885 or F560_RS0113950 or F560_RS0110495 or F560_RS0120575 or F560_RS0108005) or (F560_RS0108015 or F560_RS0111515 or F560_RS0116250) or (F560_RS0108010 or F560_RS0113955 or F560_RS0116255 or F560_RS0121890 or F560_RS0110490 or F560_RS0111520) or (F560_RS0102010 or F560_RS0116835 or F560_RS0113970) or (F560_RS0116240 or F560_RS0120550 or F560_RS0111505 or F560_RS0108025)

Subsystem: Transport, extracellular